One subsystem of EMBL GEMs Pedobacter insulae DSM 18684, a genome-scale metabolic model of Pedobacter insulae DSM 18684: 23 reactions and 14 genes.
The model file names no subsystems; reactions are grouped by the subsystem or pathway that their identifiers have in BiGG, VMH, KEGG or MetaCyc, so a group may be only a fragment of its pathway.

reaction | equation | compartment | EC | gene rule | PMID
Chloride transport out via proton antiport (2:1) (periplasm) | H+ [cytosol] + 2 Chloride [periplasm] => 2 Chloride [cytosol] + H+ [periplasm] | several | - | WP_090993765.1 | -
Cobalt (Co+2) transport out via proton antiport (periplasm) | Co2+ [cytosol] + H+ [periplasm] => H+ [cytosol] + Co2+ [periplasm] | several | - | WP_090993199.1 | -
Cuprous Oxidase (Cu+1) | 4 Cu+ + 4 H+ + O2 => 4 Cu2+ + 2 H2O | periplasm | 1.16.3 | WP_090993215.1 | -
Copper (Cu+2) ABC transporter (periplasm) | ATP [cytosol] + Cu2+ [cytosol] + H2O [cytosol] => ADP [cytosol] + H+ [cytosol] + Phosphate [cytosol] + Cu2+ [periplasm] | several | 3.6.3.4 | WP_090993216.1 | -
Iron (II) transport via ABC system (periplasm) | ATP [cytosol] + H2O [cytosol] + Fe2+ [periplasm] => ADP [cytosol] + Fe2+ [cytosol] + H+ [cytosol] + Phosphate [cytosol] | several | - | WP_090995697.1 | -
Fe-enterobactin transport via ABC system (periplasm) | ATP [cytosol] + H2O [cytosol] + Fe-enterobactin [periplasm] => ADP [cytosol] + Fe-enterobactin [cytosol] + H+ [cytosol] + Phosphate [cytosol] | several | 3.6.3.34 | - | -
Fe-enterobactin reduction (Fe(III)-unloading) | 2 Fe-enterobactin + Reduced FMN => 2 Enterochelin + 2 Fe2+ + FMN + 2 H+ | cytosol | - | - | -
Enterochelin transport (secretion periplasm) | Enterochelin [periplasm] + H+ [periplasm] => H+ [cytosol] + Enterochelin [extracellular space] | several | - | WP_090992877.1 or WP_090996229.1 | -
Ferroxidase | 4 Fe2+ + 4 H+ + O2 => 4 Fe3+ + 2 H2O | periplasm | 1.16.3.1 | WP_090993215.1 | -
Potassium transport in via proton symport (periplasm) | H+ [periplasm] + Potassium [periplasm] => H+ [cytosol] + Potassium [cytosol] | several | - | WP_090994423.1 | -
Magnesium (Mg+2) ABC transporter (ubtake, periplasm) | ATP [cytosol] + H2O [cytosol] + Magnesium [periplasm] => ADP [cytosol] + H+ [cytosol] + Magnesium [cytosol] + Phosphate [cytosol] | several | 3.6.3.2 | WP_090992052.1 or WP_090992981.1 or WP_090994744.1 | -
Manganese (Mn+2) transport out via proton antiport (periplasm) | Mn2+ [cytosol] + H+ [periplasm] => H+ [cytosol] + Mn2+ [periplasm] | several | - | WP_090993199.1 | -
Sodium proton antiporter (H:NA is 2) (periplasm) | Sodium [cytosol] + 2 H+ [periplasm] => 2 H+ [cytosol] + Sodium [periplasm] | several | - | WP_090992585.1 | -
Ammonia reversible transport (periplasm) | Ammonium [periplasm] <=> Ammonium [cytosol] | several | - | none (spontaneous) | -
Nickle (Ni+2) transport out via proton antiport (periplasm) | Nickel [cytosol] + H+ [periplasm] => H+ [cytosol] + Nickel [periplasm] | several | - | WP_090993199.1 | -
Nitrate transport in via nitrite antiport (periplasm) | Nitrite [cytosol] + Nitrate [periplasm] => Nitrate [cytosol] + Nitrite [periplasm] | several | - | - | -
O2 transport via diffusion (periplasm) | O2 [periplasm] <=> O2 [cytosol] | several | - | none (spontaneous) | -
Phosphate reversible transport via symport (periplasm) | H+ [periplasm] + Phosphate [periplasm] <=> H+ [cytosol] + Phosphate [cytosol] | several | - | WP_090995341.1 | -
Sulfate transport in via proton symport (periplasm to cytoplasm) | H+ [periplasm] + Sulfate [periplasm] => H+ [cytosol] + Sulfate [cytosol] | several | - | - | -
Zinc (Zn+2) ABC transporter, efflux (periplasm) | ATP [cytosol] + H2O [cytosol] + Zinc [cytosol] => ADP [cytosol] + H+ [cytosol] + Phosphate [cytosol] + Zinc [periplasm] | several | 3.6.3.5 | WP_090993231.1 | -
Zinc (Zn+2) transport out via proton antiport (periplasm) | Zinc [cytosol] + H+ [periplasm] => H+ [cytosol] + Zinc [periplasm] | several | - | WP_090993199.1 | -
Cadmium (Cd+2) transport out via proton antiport (periplasm) | Cadmium [cytosol] + H+ [periplasm] => H+ [cytosol] + Cadmium [periplasm] | several | - | WP_090993199.1 | -
Cadmium (+2) transport in via permease (no H+) | Cadmium [periplasm] => Cadmium [cytosol] | several | - | - | -

Genes: WP_090993199.1, WP_090993765.1, WP_090993215.1, WP_090993216.1, WP_090995697.1, WP_090992877.1, WP_090996229.1, WP_090994423.1, WP_090992052.1, WP_090992981.1, WP_090994744.1, WP_090992585.1, WP_090995341.1, WP_090993231.1

Subsystem: Inorganic Ion Transport and Metabolism